L-tryptophan biosynthesis in Methanocaldococcus vulcanius M7

Class: Amino-acid biosynthesis. Proteins placed by automatic annotation (unreviewed entries).

Sub-pathway: L-tryptophan from chorismate
Step 1 of 5: anthranilate synthase (EC 4.1.3.27). Genes: trpE (Metvu_1144, C9RHF0)
  chorismate + L-glutamine = anthranilate + pyruvate + L-glutamate + H(+) [RHEA:21732]
Step 2 of 5: anthranilate phosphoribosyltransferase (EC 2.4.2.18). Genes: trpD (Metvu_1679, C9RE03)
  N-(5-phospho-beta-D-ribosyl)anthranilate + diphosphate = 5-phospho-alpha-D-ribose 1-diphosphate + anthranilate [RHEA:11768]
Step 3 of 5: phosphoribosylanthranilate isomerase (EC 5.3.1.24). Genes: trpF (Metvu_1734, C9RE56)
  N-(5-phospho-beta-D-ribosyl)anthranilate = 1-(2-carboxyphenylamino)-1-deoxy-D-ribulose 5-phosphate [RHEA:21540]
Step 4 of 5: indole-3-glycerol-phosphate synthase (EC 4.1.1.48). Genes: trpC (Metvu_0013, C9RE84)
  1-(2-carboxyphenylamino)-1-deoxy-D-ribulose 5-phosphate + H(+) = (1S,2R)-1-C-(indol-3-yl)glycerol 3-phosphate + CO2 + H2O [RHEA:23476]
Step 5 of 5: tryptophan synthase (EC 4.2.1.20). Genes: trpA (Metvu_0896, C9RGQ2), trpB (Metvu_0897, C9RGQ3)
  (1S,2R)-1-C-(indol-3-yl)glycerol 3-phosphate + L-serine = D-glyceraldehyde 3-phosphate + L-tryptophan + H2O [RHEA:10532]
